Phosphatidylglycerol biosynthesis in Zobellella denitrificans

Class: Phospholipid metabolism. Proteins placed by automatic annotation (unreviewed entries).

Sub-pathway: phosphatidylglycerol from CDP-diacylglycerol
Step 2 of 2: phosphatidylglycerophosphatase (EC 3.1.3.27). Genes: AN401_04230 (A0A231N1P0)
  a 1,2-diacyl-sn-glycero-3-phospho-(1'-sn-glycero-3'-phosphate) + H2O = a 1,2-diacyl-sn-glycero-3-phospho-(1'-sn-glycerol) + phosphate [RHEA:33751]
